# Protein homeostasis > ubiquitin-proteasome system > ubiquitin-fold protein conjugation > ubiquitin conjugation (ubiquitylation) > ubiquitin-ligase E3 activities > RBR-type E3 ligase activities > E3 ubiquitin ligase (RBR-Helicase)

Organism: Spirodela polyrhiza
Source: MapMan bin assignment (PLAZA 5.0)

Genes assigned to this bin (1):
- Spipo2G0045800

Identifier: 19.2.2.1.4.4.3
Parent bin: Protein homeostasis > ubiquitin-proteasome system > ubiquitin-fold protein conjugation > ubiquitin conjugation (ubiquitylation) > ubiquitin-ligase E3 activities > RBR-type E3 ligase activities
